otosclerosis 4
Mus musculus, Rat Genome Database disease ontology annotations

An otosclerosis that has material basis in the locus associated with otosclerosis-4 gene (OTSC4) on loci chromosome 16q.

Identifier: DOID:0060923
Synonyms: OTSC4
Parent terms: is a otosclerosis
Evidence codes: ISO sequence orthology

Genes annotated directly (1):
- Pkd1l2 (polycystic kidney disease 1 like 2): ISO from ClinVar PMID:25741868
